Glycerophospholipid metabolism - Aliivibrio wodanis
KEGG pathway awd00564
Organism: Aliivibrio wodanis (Prokaryotes > Bacteria > other Gammaproteobacteria > Aliivibrio)
Derived from the reference map by orthology, which does not show that the pathway is active here.
Class: Metabolism > Lipid metabolism

Phosphatidylethanolamine (PE) biosynthesis, PA => PS => PE (module M00093, complete in this genome):
1) Phosphatidate => CDP-diacylglycerol. CTP + Phosphatidate <=> Diphosphate + CDP-diacylglycerol (R01799, EC 2.7.7.41). Catalysed by phosphatidate cytidylyltransferase: AWOD_II_1214, cdsA (AWOD_I_2075).
2) CDP-diacylglycerol => Phosphatidylserine. CDP-diacylglycerol + L-Serine <=> CMP + Phosphatidylserine (R01800, EC 2.7.8.8). Catalysed by CDP-diacylglycerol---serine O-phosphatidyltransferase: pssA (AWOD_I_2513).
3) Phosphatidylserine => Phosphatidylethanolamine. Phosphatidylserine <=> Phosphatidylethanolamine + CO2 (R02055, EC 4.1.1.65). Catalysed by phosphatidylserine decarboxylase: psd (AWOD_I_0268).

Further reactions:
- 1,2-Diacyl-sn-glycerol => Phosphatidate. ATP + 1,2-Diacyl-sn-glycerol <=> ADP + Phosphatidate (R02240, EC 2.7.1.107). Catalysed by diacylglycerol kinase (ATP): dgkA (AWOD_I_1091), dgkA (AWOD_I_2267).
- Phosphatidylcholine => 1-Acyl-sn-glycero-3-phosphocholine. Phosphatidylcholine + H2O <=> 1-Acyl-sn-glycero-3-phosphocholine + Fatty acid (R01315, EC 3.1.1.4). Catalysed by phospholipase A1/A2: AWOD_I_1647, AWOD_p920_78.
- Phosphatidylcholine => 2-Acyl-sn-glycero-3-phosphocholine. Phosphatidylcholine + H2O <=> 2-Acyl-sn-glycero-3-phosphocholine + Fatty acid (R01316, EC 3.1.1.32). Catalysed by phospholipase A1/A2: AWOD_I_1647, AWOD_p920_78.
- sn-Glycero-3-phosphocholine => sn-Glycerol 3-phosphate + Choline. sn-Glycero-3-phosphocholine + H2O <=> Choline + sn-Glycerol 3-phosphate (R01030, EC 3.1.4.46). Catalysed by glycerophosphoryl diester phosphodiesterase: AWOD_II_1109.
- sn-Glycerol 3-phosphate <=> Glycerone phosphate. sn-Glycerol 3-phosphate + NAD+ <=> Glycerone phosphate + NADH + H+ (R00842, EC 1.1.1.94). Catalysed by glycerol-3-phosphate dehydrogenase (NAD(P)+): gpsA (AWOD_I_0253).
- 1-Acyl-sn-glycerol 3-phosphate => Phosphatidate. Phosphatidate + CoA <=> 1-Acyl-sn-glycerol 3-phosphate + Acyl-CoA (R02241, EC 2.3.1.51). Catalysed by 1-acyl-sn-glycerol-3-phosphate acyltransferase: plsC (AWOD_I_2283).
- sn-Glycerol 3-phosphate <=> Glycerone phosphate. sn-Glycerol 3-phosphate + NADP+ <=> Glycerone phosphate + NADPH + H+ (R00844, EC 1.1.1.94). Catalysed by glycerol-3-phosphate dehydrogenase (NAD(P)+): gpsA.
- sn-Glycerol 3-phosphate <=> Glycerone phosphate. sn-Glycerol 3-phosphate + FAD <=> Glycerone phosphate + FADH2 (R00848, EC 1.1.5.3). Catalysed by glycerol-3-phosphate dehydrogenase: glpA (AWOD_II_0260), glpD (AWOD_II_1095); glycerol-3-phosphate dehydrogenase subunit B: glpB (AWOD_II_0259); glycerol-3-phosphate dehydrogenase subunit C: glpC (AWOD_II_0258).
- sn-Glycerol 3-phosphate => 1-Acyl-sn-glycerol 3-phosphate. sn-Glycerol 3-phosphate + Acyl-CoA <=> 1-Acyl-sn-glycerol 3-phosphate + CoA (R00851, EC 2.3.1.15). Catalysed by glycerol-3-phosphate O-acyltransferase: plsB (AWOD_I_2527).
- sn-Glycerol 3-phosphate => 1-Acyl-sn-glycerol 3-phosphate. Acyl phosphate + sn-Glycerol 3-phosphate <=> 1-Acyl-sn-glycerol 3-phosphate + Orthophosphate (R12241, EC 2.3.1.275). Catalysed by acyl phosphate:glycerol-3-phosphate acyltransferase: plsY (AWOD_I_0352).
- Phosphatidylserine => 2-Acyl-sn-glycero-3-phosphoserine. Phosphatidylserine + H2O <=> 2-Acyl-sn-glycero-3-phosphoserine + Fatty acid (R04034, EC 3.1.1.32). Catalysed by phospholipase A1/A2: AWOD_I_1647, AWOD_p920_78.
- Phosphatidylethanolamine => 1-Acyl-sn-glycero-3-phosphoethanolamine. Phosphatidylethanolamine + H2O <=> 1-Acyl-sn-glycero-3-phosphoethanolamine + Fatty acid (R02053, EC 3.1.1.4). Catalysed by phospholipase A1/A2: AWOD_I_1647, AWOD_p920_78.
- sn-Glycero-3-phosphoethanolamine => Ethanolamine + sn-Glycerol 3-phosphate. sn-Glycero-3-phosphoethanolamine + H2O <=> Ethanolamine + sn-Glycerol 3-phosphate (R01470, EC 3.1.4.46). Catalysed by glycerophosphoryl diester phosphodiesterase: AWOD_II_1109.
- Phosphatidylethanolamine => 2-Acyl-sn-glycero-3-phosphoethanolamine. Phosphatidylethanolamine + H2O <=> 2-Acyl-sn-glycero-3-phosphoethanolamine + Fatty acid (R02054, EC 3.1.1.32). Catalysed by phospholipase A1/A2: AWOD_I_1647, AWOD_p920_78.
- CDP-diacylglycerol => Phosphatidylglycerophosphate. CDP-diacylglycerol + sn-Glycerol 3-phosphate <=> CMP + Phosphatidylglycerophosphate (R01801, EC 2.7.8.5). Catalysed by CDP-diacylglycerol---glycerol-3-phosphate 3-phosphatidyltransferase: AWOD_II_1210, pgsA (AWOD_I_1747).
- Phosphatidylglycerophosphate => Phosphatidylglycerol. Phosphatidylglycerophosphate + H2O <=> Phosphatidylglycerol + Orthophosphate (R02029, EC 3.1.3.27). Catalysed by phosphatidylglycerophosphatase A: pgpA (AWOD_I_0675); phosphatidylglycerophosphatase B: AWOD_I_1638.
- Phosphatidylglycerol => Cardiolipin. 2 Phosphatidylglycerol <=> Cardiolipin + Glycerol (R07390, EC 2.7.8.-). Catalysed by cardiolipin synthase A/B: cls (AWOD_I_1711).
- Phosphatidylglycerol => Cardiolipin. Phosphatidylglycerol + Phosphatidylethanolamine <=> Cardiolipin + Ethanolamine (R11062, EC 2.7.8.-). Catalysed by cardiolipin synthase C: AWOD_I_0834.

Other genes on the map:
- pldB (AWOD_I_2564): lysophospholipase L2 [K01048; EC 3.1.1.5]

Modules complete in this genome:
- Phosphatidylethanolamine (PE) biosynthesis, PA => PS => PE (M00093)
